Fatty acid degradation - Aquihabitans sp. G128
KEGG pathway aqz00071
Organism: Aquihabitans sp. G128 (Prokaryotes > Bacteria > Actinomycetota > Aquihabitans)
Derived from the reference map by orthology, which does not show that the pathway is active here.
Class: Metabolism > Lipid metabolism

beta-Oxidation (module M00087, partly present)
(1) Palmitoyl-CoA => trans-Hexadec-2-enoyl-CoA. Palmitoyl-CoA + FAD <=> trans-Hexadec-2-enoyl-CoA + FADH2 (R01279, EC 1.3.8.7, 1.3.8.8). Catalysed by acyl-CoA dehydrogenase: KSP35_21165, KSP35_21805, KSP35_22350, KSP35_23140; long-chain-acyl-CoA dehydrogenase: KSP35_02890.
(2) trans-Hexadec-2-enoyl-CoA <=> (S)-3-Hydroxyhexadecanoyl-CoA. (S)-3-Hydroxyhexadecanoyl-CoA <=> trans-Hexadec-2-enoyl-CoA + H2O (R04738, EC 4.2.1.17). Catalysed by enoyl-CoA hydratase: KSP35_17420, KSP35_22495.
(3) (S)-3-Hydroxyhexadecanoyl-CoA <=> 3-Oxopalmitoyl-CoA. Reaction R04737. No gene is listed for this step.
(4) 3-Oxopalmitoyl-CoA <=> Tetradecanoyl-CoA + Acetyl-CoA. Tetradecanoyl-CoA + Acetyl-CoA <=> CoA + 3-Oxopalmitoyl-CoA (R03991, EC 2.3.1.16). Catalysed by acetyl-CoA acyltransferase: KSP35_00960, KSP35_09470, KSP35_13655, KSP35_22700.
(5) Tetradecanoyl-CoA => trans-Tetradec-2-enoyl-CoA. Tetradecanoyl-CoA + FAD <=> trans-Tetradec-2-enoyl-CoA + FADH2 (R03990, EC 1.3.8.7, 1.3.8.8). Catalysed by acyl-CoA dehydrogenase: KSP35_21165, KSP35_21805, KSP35_22350, KSP35_23140; long-chain-acyl-CoA dehydrogenase: KSP35_02890.
(6) trans-Tetradec-2-enoyl-CoA <=> (S)-3-Hydroxytetradecanoyl-CoA. (S)-3-Hydroxytetradecanoyl-CoA <=> trans-Tetradec-2-enoyl-CoA + H2O (R04740, EC 4.2.1.17). Catalysed by enoyl-CoA hydratase: KSP35_17420, KSP35_22495.
(7) (S)-3-Hydroxytetradecanoyl-CoA <=> 3-Oxotetradecanoyl-CoA. Reaction R04739. No gene is listed for this step.
(8) 3-Oxotetradecanoyl-CoA <=> Lauroyl-CoA + Acetyl-CoA. Lauroyl-CoA + Acetyl-CoA <=> CoA + 3-Oxotetradecanoyl-CoA (R03858, EC 2.3.1.16). Catalysed by acetyl-CoA acyltransferase: KSP35_00960, KSP35_09470, KSP35_13655, KSP35_22700.
(9) Lauroyl-CoA => 2-trans-Dodecenoyl-CoA. Lauroyl-CoA + FAD <=> 2-trans-Dodecenoyl-CoA + FADH2 (R03857, EC 1.3.8.7, 1.3.8.8). Catalysed by acyl-CoA dehydrogenase: KSP35_21165, KSP35_21805, KSP35_22350, KSP35_23140; long-chain-acyl-CoA dehydrogenase: KSP35_02890.
(10) 2-trans-Dodecenoyl-CoA <=> (S)-3-Hydroxydodecanoyl-CoA. (S)-3-Hydroxydodecanoyl-CoA <=> 2-trans-Dodecenoyl-CoA + H2O (R04170, EC 4.2.1.17). Catalysed by enoyl-CoA hydratase: KSP35_17420, KSP35_22495.
(11) (S)-3-Hydroxydodecanoyl-CoA <=> 3-Oxododecanoyl-CoA. Reaction R04741. No gene is listed for this step.
(12) 3-Oxododecanoyl-CoA <=> Decanoyl-CoA + Acetyl-CoA. Decanoyl-CoA + Acetyl-CoA <=> CoA + 3-Oxododecanoyl-CoA (R04742, EC 2.3.1.16). Catalysed by acetyl-CoA acyltransferase: KSP35_00960, KSP35_09470, KSP35_13655, KSP35_22700.
(13) Decanoyl-CoA => trans-Dec-2-enoyl-CoA. Decanoyl-CoA + FAD <=> trans-Dec-2-enoyl-CoA + FADH2 (R04754, EC 1.3.8.7, 1.3.8.8). Catalysed by acyl-CoA dehydrogenase: KSP35_21165, KSP35_21805, KSP35_22350, KSP35_23140; long-chain-acyl-CoA dehydrogenase: KSP35_02890.
(14) trans-Dec-2-enoyl-CoA <=> (S)-Hydroxydecanoyl-CoA. (S)-Hydroxydecanoyl-CoA <=> trans-Dec-2-enoyl-CoA + H2O (R04744, EC 4.2.1.17). Catalysed by enoyl-CoA hydratase: KSP35_17420, KSP35_22495.
(15) (S)-Hydroxydecanoyl-CoA <=> 3-Oxodecanoyl-CoA. Reaction R04743. No gene is listed for this step.
(16) 3-Oxodecanoyl-CoA <=> Octanoyl-CoA + Acetyl-CoA. Octanoyl-CoA + Acetyl-CoA <=> CoA + 3-Oxodecanoyl-CoA (R03778, EC 2.3.1.16). Catalysed by acetyl-CoA acyltransferase: KSP35_00960, KSP35_09470, KSP35_13655, KSP35_22700.
(17) Octanoyl-CoA => trans-Oct-2-enoyl-CoA. Octanoyl-CoA + FAD <=> trans-Oct-2-enoyl-CoA + FADH2 (R03777, EC 1.3.8.7, 1.3.8.8). Catalysed by acyl-CoA dehydrogenase: KSP35_21165, KSP35_21805, KSP35_22350, KSP35_23140; long-chain-acyl-CoA dehydrogenase: KSP35_02890.
(18) trans-Oct-2-enoyl-CoA <=> (S)-3-Hydroxyoctanoyl-CoA. (S)-3-Hydroxyoctanoyl-CoA <=> trans-Oct-2-enoyl-CoA + H2O (R04746, EC 4.2.1.17). Catalysed by enoyl-CoA hydratase: KSP35_17420, KSP35_22495.
(19) (S)-3-Hydroxyoctanoyl-CoA <=> 3-Oxooctanoyl-CoA. Reaction R04745. No gene is listed for this step.
(20) 3-Oxooctanoyl-CoA <=> Hexanoyl-CoA + Acetyl-CoA. Hexanoyl-CoA + Acetyl-CoA <=> CoA + 3-Oxooctanoyl-CoA (R04747, EC 2.3.1.16). Catalysed by acetyl-CoA acyltransferase: KSP35_00960, KSP35_09470, KSP35_13655, KSP35_22700.
(21) Hexanoyl-CoA => trans-Hex-2-enoyl-CoA. Hexanoyl-CoA + FAD <=> trans-Hex-2-enoyl-CoA + FADH2 (R04751, EC 1.3.8.7, 1.3.8.8). Catalysed by acyl-CoA dehydrogenase: KSP35_21165, KSP35_21805, KSP35_22350, KSP35_23140; long-chain-acyl-CoA dehydrogenase: KSP35_02890.
(22) trans-Hex-2-enoyl-CoA <=> (S)-Hydroxyhexanoyl-CoA. (S)-Hydroxyhexanoyl-CoA <=> trans-Hex-2-enoyl-CoA + H2O (R04749, EC 4.2.1.17). Catalysed by enoyl-CoA hydratase: KSP35_17420, KSP35_22495.
(23) (S)-Hydroxyhexanoyl-CoA <=> 3-Oxohexanoyl-CoA. Reaction R04748. No gene is listed for this step.
(24) 3-Oxohexanoyl-CoA <=> Butanoyl-CoA + Acetyl-CoA. Acetyl-CoA + Butanoyl-CoA <=> CoA + 3-Oxohexanoyl-CoA (R01177, EC 2.3.1.16, 2.3.1.9). Catalysed by acetyl-CoA C-acetyltransferase: KSP35_00625, KSP35_08470, KSP35_09060, KSP35_09380, KSP35_10520, KSP35_11465, KSP35_14120, KSP35_15205, KSP35_16705; acetyl-CoA acyltransferase: KSP35_00960, KSP35_09470, KSP35_13655, KSP35_22700.
(25) Butanoyl-CoA => Crotonoyl-CoA. Butanoyl-CoA + FAD <=> FADH2 + Crotonoyl-CoA (R01175, EC 1.3.8.7). Catalysed by acyl-CoA dehydrogenase: KSP35_21165, KSP35_21805, KSP35_22350, KSP35_23140.
(26) Crotonoyl-CoA <=> (S)-3-Hydroxybutanoyl-CoA. (S)-3-Hydroxybutanoyl-CoA <=> Crotonoyl-CoA + H2O (R03026, EC 4.2.1.17). Catalysed by enoyl-CoA hydratase: KSP35_17420, KSP35_22495.
(27) (S)-3-Hydroxybutanoyl-CoA <=> Acetoacetyl-CoA. Reaction R01975. No gene is listed for this step.
(28) Acetoacetyl-CoA <=> Acetyl-CoA. 2 Acetyl-CoA <=> CoA + Acetoacetyl-CoA (R00238, EC 2.3.1.16, 2.3.1.9). Catalysed by acetyl-CoA C-acetyltransferase: KSP35_00625, KSP35_08470, KSP35_09060, KSP35_09380, KSP35_10520, KSP35_11465, KSP35_14120, KSP35_15205, KSP35_16705; acetyl-CoA acyltransferase: KSP35_00960, KSP35_09470, KSP35_13655, KSP35_22700.

Further reactions
  Hexadecanoic acid <=> Palmitoyl-CoA. ATP + Hexadecanoic acid + CoA <=> AMP + Palmitoyl-CoA + Diphosphate (R01280, EC 6.2.1.3). Catalysed by long-chain-fatty-acid---CoA ligase: KSP35_04780, KSP35_06590, KSP35_09085, KSP35_17515, KSP35_18880.
  Primary alcohol <=> Aldehyde. Primary alcohol + NAD+ <=> Aldehyde + NADH + H+ (R00623, EC 1.1.1.1). Catalysed by S-(hydroxymethyl)glutathione dehydrogenase / alcohol dehydrogenase: KSP35_21860; alcohol dehydrogenase, propanol-preferring: KSP35_08205.
  Aldehyde <=> Fatty acid. Aldehyde + NAD+ + H2O <=> Fatty acid + NADH + H+ (R00631, EC 1.2.1.3). Catalysed by aldehyde dehydrogenase (NAD+): KSP35_03555, KSP35_04395, KSP35_16605, KSP35_18955.

Modules complete in this genome
  beta-Oxidation, acyl-CoA synthesis (M00086)
